Organism: Candidatus Jidaibacter acanthamoebae. Proteins placed by automatic annotation (unreviewed entries).

Sub-pathway: UDP from UMP (UMPK route)
Step 1 of 1: UMP kinase (EC 2.7.4.22). Genes: pyrH_2 (NF27_DT00690, A0A0C1QZ56)
  UMP + ATP = UDP + ADP [RHEA:24400]

Sub-pathway: CTP from UDP
Step 2 of 2: CTP synthase (glutamine hydrolyzing) (EC 6.3.4.2). Genes: pyrG_2 (NF27_DP00490, A0A0C1QZR5)
  UTP + L-glutamine + ATP + H2O = CTP + L-glutamate + ADP + phosphate + 2 H(+) [RHEA:26426]
  L-glutamine + H2O = L-glutamate + NH4(+) [RHEA:15889]
  UTP + NH4(+) + ATP = CTP + ADP + phosphate + 2 H(+) [RHEA:16597]

Pathway: CTP biosynthesis via de novo pathway (pyrimidine metabolism) in Candidatus Jidaibacter acanthamoebae.
